Aromatic Compound degradation in Bartonella tribocorum CIP 105476
Subsystem of EMBL GEMs Bartonella tribocorum CIP 105476, a genome-scale metabolic model of Bartonella tribocorum CIP 105476. It holds 4 reactions.
The model file names no subsystems; reactions are grouped by the subsystem or pathway that their identifiers have in BiGG, VMH, KEGG or MetaCyc, so a group may be only a fragment of its pathway.

- CoA + 4 H+ + O-Succinylbenzoyl-CoA ⇌ Succinyl-CoA + Benzoyl-CoA in the cytosol. Benzoylsuccinyl-CoA thiolase, no gene assigned.
- 4 H+ + Succinyl-CoA + Benzoate ⇌ Succinate + Benzoyl-CoA in the cytosol. Succinyl:benzoate CoA transferase, no gene assigned.
- NAD+ + Benzyl alcohol ⇌ H+ + NADH + Benzaldehyde in the cytosol. Benzyl alcohol dehydrogenase (EC 1.1.1.90), no gene assigned.
- H2O + NAD+ + Benzaldehyde → 2 H+ + NADH + Benzoate in the cytosol. Benzaldehyde dehydrogenase (EC 1.2.1.29), no gene assigned.